Organism: Microvirga mediterraneensis. Proteins placed by automatic annotation (unreviewed entries).

Sub-pathway: glycolate from 2-phosphoglycolate
Step 1 of 1: phosphoglycolate phosphatase (EC 3.1.3.18). Genes: gph (H0S73_07535, A0A838BLL8), H0S73_17980 (A0A838BRI7)
  2-phosphoglycolate + H2O = glycolate + phosphate [RHEA:14369]

Pathway: glycolate biosynthesis (organic acid metabolism) in Microvirga mediterraneensis.
